A KEGG organism pathway
Organism: Staphylococcus pettenkoferi (Prokaryotes > Bacteria > Bacilli > Staphylococcus)
Derived from the reference map by orthology, which does not show that the pathway is active here.

Reaction sequence 1:
(1) Sulfate <=> Adenylyl sulfate. ATP + Sulfate <=> Diphosphate + Adenylyl sulfate (R00529, EC 2.7.7.4). Catalysed by sulfate adenylyltransferase: sat (CEP67_07490).
(2) Adenylyl sulfate => 3'-Phosphoadenylyl sulfate. ATP + Adenylyl sulfate <=> ADP + 3'-Phosphoadenylyl sulfate (R00509, EC 2.7.1.25). Catalysed by adenylylsulfate kinase: cysC (CEP67_07485).
(3) 3'-Phosphoadenylyl sulfate => Sulfite. Thioredoxin + 3'-Phosphoadenylyl sulfate <=> Thioredoxin disulfide + Sulfite + Adenosine 3',5'-bisphosphate (R02021, EC 1.8.4.8). Catalysed by phosphoadenosine phosphosulfate reductase: CEP67_07520.
(4) Sulfite <=> Hydrogen sulfide. Hydrogen sulfide + 3 NADP+ + 3 H2O <=> Sulfite + 3 NADPH + 3 H+ (R00858, EC 1.8.1.2). Catalysed by sulfite reductase (NADPH) flavoprotein alpha-component: CEP67_07515, CEP67_08700; sulfite reductase (NADPH) hemoprotein beta-component: CEP67_07510.

Reaction sequence 2:
(1) L-Serine => O-Acetyl-L-serine. L-Serine + Acetyl-CoA <=> O-Acetyl-L-serine + CoA (R00586, EC 2.3.1.30). Catalysed by serine O-acetyltransferase: cysE (CEP67_09485).
(2) O-Acetyl-L-serine + Hydrogen sulfide => L-Cysteine. O-Acetyl-L-serine + Hydrogen sulfide <=> L-Cysteine + Acetate (R00897, EC 2.5.1.47). Catalysed by cysteine synthase: cysK (CEP67_09325).

Further reactions:
3'-Phosphoadenylyl sulfate => Adenylyl sulfate. 3'-Phosphoadenylyl sulfate + H2O <=> Adenylyl sulfate + Orthophosphate (R00508, EC 3.1.3.7). Catalysed by bifunctional oligoribonuclease and PAP phosphatase NrnA: CEP67_02975.
O-Succinyl-L-homoserine + Hydrogen sulfide => Succinate + L-Homocysteine. O-Succinyl-L-homoserine + Hydrogen sulfide <=> L-Homocysteine + Succinate (R01288, EC 2.5.1.48). Catalysed by cystathionine gamma-synthase: CEP67_08725.
L-Homoserine => O-Succinyl-L-homoserine. Succinyl-CoA + L-Homoserine <=> CoA + O-Succinyl-L-homoserine (R01777, EC 2.3.1.46). Catalysed by homoserine O-acetyltransferase/O-succinyltransferase: CEP67_08585.

Name of this pathway: Sulfur metabolism - Staphylococcus pettenkoferi
KEGG pathway spet00920
Class: Metabolism > Energy metabolism

Modules complete in this genome:
Cysteine biosynthesis, serine => cysteine (M00021)
Assimilatory sulfate reduction, sulfate => H2S (M00176)
